Organism: Saccharomyces cerevisiae
Category: Metabolic

Description:
Purines are heterocyclic aromatic organic compounds, consisting of a pyrimidine ring fused to an imidazole ring. Purines, including substituted purines, are the most widely distributed kind of nitrogen-containing heterocycle in nature. The two most important purines are adenine and guanine. Other notable purines are hypoxanthine, xanthine, theobromine, caffeine, uric acid and isoguanine. Purines are found in a number of other important biomolecules, such as ATP, GTP, cyclic AMP, NADH, and coenzyme A. This pathway depicts a number of processes including purine nucleotide biosynthesis, purine degradation and purine salvage. The major site of purine nucleotide synthesis is in the liver. Synthesis of the purine nucleotides begins with PRPP and leads to the first fully formed nucleotide, inosine 5'-monophosphate (IMP). IMP synthesis begins with 5-phospho-α-ribosyl-1-pyrophosphate, PRPP. Through a series of reactions utilizing ATP, tetrahydrofolate (THF) derivatives, glutamine, glycine and aspartate this pathway yields IMP. The rate limiting reaction is catalyzed by glutamine PRPP amidotransferase which drives the reaction with PRPP and glutamine yielding 5-phosphoribosylamine (PRA). 5-phosphoribosylamine is converted to glycinamide ribotide (GAR) then to formyglycinamide ribotide (FGAR). This set of reactions is catalyzed by a trifunctional enzyme containing GAR synthetase, GAR transformylase and AIR synthetase. FGAR is converted to formylglycinamidine-ribonucleotide (FGAM) by formylglycinamide synthase. FGAM is then converted by aminoimidzaole ribotide synthase to 5-aminoimidazole ribotide (AIR) then carboxylated by aminoimidazole ribotide carboxylase to carboxyaminoimidazole ribotide (CAIR). CAIR is then converted to succinylaminoimidazole carboxamide ribotide (SAICAR) by succinylaminoimidazole carboxamide ribotide synthase followed by conversion to AICAR (via adenylsuccinate lyase) then to FAICAR (via aminoimidazole carboxamide ribotide transformylase). FAICAR is finally converted to inosine monophosphate (IMP) by IMP cyclohydrolase. Because of the complexity of this synthetic process, the purine ring is actually composed of atoms derived from many different molecules. The N1 atom arises from the amine group of Asp, the C2 and C8 atoms originate from formate, the N3 and N9 atoms come from the amide group of Gln, the C4, C5 and N7 atoms come from Gly and the C6 atom comes from CO2. IMP represents a branch point for purine biosynthesis, because it can be converted into either AMP or GMP through two distinct reaction pathways. AMP is generated from IMP via adenylsuccinate synthetase (which adds aspartate) and adenylsuccinate lyase. GMP is generated via the action of IMP dehydrogenase and GMP synthase. Catabolism of purine nucleotides ultimately leads to the production of uric acid. Beginning from AMP, the enzymes AMP deaminase and nucleotidase work in concert to generate inosine. Alternately, AMP may be dephosphorylate by nucleotidase and then adenosine deaminase (ADA) converts the free adenosine to inosine. The enzyme purine nucleotide phosphorylase (PNP) converts inosine to hypoxanthine, while xanthine oxidase converts hypoxanthine to xanthine and finally to uric acid. GMP and XMP can also be converted to uric acid via the action of nucleotidase, PNP, guanine deaminase and xanthine oxidase. The synthesis of nucleotides from the purine bases and purine nucleosides takes place in a series of steps known as the salvage pathways. The free purine bases, adenine, guanine, and hypoxanthine, can be reconverted to their corresponding nucleotides by phosphoribosylation. Two key transferase enzymes are involved in the salvage of purines: adenosine phosphoribosyltransferase (APRT), which catalyzes the conversion of adenine to AMP and hypoxanthine-guanine phosphoribosyltransferase (HGPRT), which catalyzes the conversion of hypoxanthine to IMP.

Reactions among these elements:
1. Adenosine triphosphate + Deoxyguanosine <=> Adenosine diphosphate + 2'-Deoxyguanosine 5'-monophosphate; enzyme: Deoxyguanosine kinase
2. Guanosine triphosphate => Guanosine 2',3'-cyclic phosphate  + Pyrophosphate; enzyme: Guanylate cyclase

Compounds and other labels in the diagram:
10-Formyltetrahydrofolate; 2'-Deoxyguanosine 5'-monophosphate; 5'-Phosphoribosyl-N-formylglycinamide; 5-amino-1-(5-phospho-D-ribosyl)imidazole-4-carboxylate; 5-Aminoimidazole-4-carboxamide; 5-Aminoimidazole ribonucleotide; 5-Phosphoribosylamine; Adenine; Adenosine; Adenosine diphosphate; Adenosine diphosphate ribose; Adenosine monophosphate; Adenosine triphosphate; Adenylsuccinic acid; AICAR; Ammonia; Calcium; Carbon dioxide; D-Ribose 5-phosphate; Deoxyadenosine; Deoxyadenosine monophosphate; Deoxyadenosine triphosphate; Deoxyguanosine; Deoxyinosine; Deoxyribose 1-phosphate; Diguanosine tetraphosphate; diphosphate; Disulfide ; FAD; Fumaric acid; Glycine; Glycineamideribotide; Guanine; Guanosine; Guanosine 2',3'-cyclic phosphate ; Guanosine diphosphate; Guanosine diphosphate adenosine; Guanosine monophosphate; Guanosine triphosphate; Hydrogen peroxide; Hypoxanthine; Inosine; Inosine triphosphate; Inosinic acid; L-Aspartic acid; L-Glutamic acid; L-Glutamine; Magnesium; NAD; NADH; NADP; NADPH; Oxygen; Phosphate; Phosphoribosyl formamidocarboxamide; Phosphoribosylformylglycineamidine; Phosphoribosyl pyrophosphate; Phosphoric acid; Potassium; Pyrophosphate; Ribose 1-phosphate; SAICAR; Tetrahydrofolic acid; Uric acid; Water; Xanthine; Xanthosine; Xanthylic acid; Zinc (II) ion

Pathway: Purine Metabolism (PW012861)